RNA processing > organelle machinery > RNA modification > tRNA modification > GTPase (TrmE)
Solanum lycopersicum, MapMan bin assignment (PLAZA 5.0)

Identifier: 16.11.3.1.2
Parent bin: RNA processing > organelle machinery > RNA modification > tRNA modification

Genes assigned to this bin (1):
- Solyc04g072770.4
